A KEGG organism pathway
Organism: Kwoniella mangroviensis (Eukaryotes > Fungi > Basidiomycetes > Tremellomycetes)
Genes are placed on KEGG's reference pathway by orthology. The organism may not use every step.

Reaction sequence 1:
Step 1: 5-Phospho-alpha-D-ribose 1-diphosphate <=> 1-(5-Phospho-D-ribosyl)-ATP. 1-(5-Phospho-D-ribosyl)-ATP + Diphosphate <=> ATP + 5-Phospho-alpha-D-ribose 1-diphosphate (R01071, EC 2.4.2.17). Catalysed by ATP phosphoribosyltransferase: I203_107503 (30162069).
Step 2: 1-(5-Phospho-D-ribosyl)-ATP => Phosphoribosyl-AMP. 1-(5-Phospho-D-ribosyl)-ATP + H2O <=> Phosphoribosyl-AMP + Diphosphate (R04035, EC 3.6.1.31). Catalysed by phosphoribosyl-ATP pyrophosphohydrolase / phosphoribosyl-AMP cyclohydrolase / histidinol dehydrogenase: I203_102385 (30166319).
Step 3: Phosphoribosyl-AMP => 5-(5-Phospho-D-ribosylaminoformimino)-1-(5-phosphoribosyl)-imidazole-4-carboxamide. Phosphoribosyl-AMP + H2O <=> 5-(5-Phospho-D-ribosylaminoformimino)-1-(5-phosphoribosyl)-imidazole-4-carboxamide (R04037, EC 3.5.4.19). Catalysed by phosphoribosyl-ATP pyrophosphohydrolase / phosphoribosyl-AMP cyclohydrolase / histidinol dehydrogenase: I203_102385.
Step 4: 5-(5-Phospho-D-ribosylaminoformimino)-1-(5-phosphoribosyl)-imidazole-4-carboxamide <=> N-(5'-Phospho-D-1'-ribulosylformimino)-5-amino-1-(5''-phospho-D-ribosyl)-4-imidazolecarboxamide (R04640, EC 5.3.1.16). Catalysed by phosphoribosylformimino-5-aminoimidazole carboxamide ribotide isomerase: I203_108044 (30164751).
Step 5: N-(5'-Phospho-D-1'-ribulosylformimino)-5-amino-1-(5''-phospho-D-ribosyl)-4-imidazolecarboxamide => D-erythro-1-(Imidazol-4-yl)glycerol 3-phosphate. N-(5'-Phospho-D-1'-ribulosylformimino)-5-amino-1-(5''-phospho-D-ribosyl)-4-imidazolecarboxamide + L-Glutamine <=> D-erythro-1-(Imidazol-4-yl)glycerol 3-phosphate + 1-(5'-Phosphoribosyl)-5-amino-4-imidazolecarboxamide + L-Glutamate (R04558, EC 4.3.2.10). Catalysed by imidazole glycerol-phosphate synthase: I203_100699 (30166580).
Step 6: D-erythro-1-(Imidazol-4-yl)glycerol 3-phosphate => 3-(Imidazol-4-yl)-2-oxopropyl phosphate. D-erythro-1-(Imidazol-4-yl)glycerol 3-phosphate <=> 3-(Imidazol-4-yl)-2-oxopropyl phosphate + H2O (R03457, EC 4.2.1.19). Catalysed by imidazoleglycerol-phosphate dehydratase: I203_100868 (30162322).
Step 7: 3-(Imidazol-4-yl)-2-oxopropyl phosphate <=> L-Histidinol phosphate. L-Histidinol phosphate + 2-Oxoglutarate <=> 3-(Imidazol-4-yl)-2-oxopropyl phosphate + L-Glutamate (R03243, EC 2.6.1.9). Catalysed by histidinol-phosphate aminotransferase: I203_108214 (30164921).
Step 8: L-Histidinol phosphate => L-Histidinol. L-Histidinol phosphate + H2O <=> L-Histidinol + Orthophosphate (R03013, EC 3.1.3.15). Catalysed by histidinol-phosphatase (PHP family): I203_106448 (30167536).
Step 9: L-Histidinol => L-Histidinal. L-Histidinol + NAD+ <=> L-Histidinal + NADH + H+ (R03012, EC 1.1.1.23). Catalysed by phosphoribosyl-ATP pyrophosphohydrolase / phosphoribosyl-AMP cyclohydrolase / histidinol dehydrogenase: I203_102385.
Step 10: L-Histidinal => L-Histidine. L-Histidinal + H2O + NAD+ <=> L-Histidine + NADH + H+ (R01163, EC 1.1.1.23). Catalysed by phosphoribosyl-ATP pyrophosphohydrolase / phosphoribosyl-AMP cyclohydrolase / histidinol dehydrogenase: I203_102385.

Reaction sequence 2 (genes listed for only part of it):
Step 1: L-Histidine => Hercynine. L-Histidine + 3 S-Adenosyl-L-methionine + H+ <=> Hercynine + 3 S-Adenosyl-L-homocysteine (R01169, EC 2.1.1.44). Catalysed by L-histidine Nalpha-methyltransferase / hercynylcysteine S-oxide synthase: I203_107126 (30161688).
Step 2: Hercynine => S-(Hercyn-2-yl)-L-cysteine S-oxide. Hercynine + L-Cysteine + Oxygen <=> S-(Hercyn-2-yl)-L-cysteine S-oxide + H2O (R11014, EC 1.21.3.10). Catalysed by L-histidine Nalpha-methyltransferase / hercynylcysteine S-oxide synthase: I203_107126.
Step 3: S-(Hercyn-2-yl)-L-cysteine S-oxide => Ergothioneine. Reaction R11023. No gene is listed for this step.

Further reactions:
  Imidazole-4-acetaldehyde => Imidazole-4-acetate. Imidazole-4-acetaldehyde + NAD+ + H2O <=> Imidazole-4-acetate + NADH + H+ (R04065, EC 1.2.1.3). Catalysed by aldehyde dehydrogenase (NAD+): I203_104745 (30160124), I203_105351 (30160981), I203_100418 (30165525), I203_105095 (30168235); aldehyde dehydrogenase family 7 member A1: I203_100779 (30166501).
  Carnosine => beta-Alanyl-N(pi)-methyl-L-histidine. S-Adenosyl-L-methionine + Carnosine <=> S-Adenosyl-L-homocysteine + beta-Alanyl-N(pi)-methyl-L-histidine (R02144, EC 2.1.1.22). Catalysed by carnosine N-methyltransferase: I203_100697 (30166582).

Name of this pathway: Histidine metabolism - Kwoniella mangroviensis
KEGG pathway kmg00340
Class: Metabolism > Amino acid metabolism

Modules complete in this genome:
  Histidine biosynthesis, PRPP => histidine (M00026)
